# Helcococcus ovis KG104

Carbohydrate-active enzymes of this genome, by CAZy family (locus or protein name [GenBank protein]).
Taxonomy ID: 72026
Lineage: cellular organisms; Bacteria; Bacillati; Bacillota; Tissierellia; Tissierellales; Peptoniphilaceae; Helcococcus
Glycoside Hydrolases (GH) in 34 proteins; GlycosylTransferases (GT) in 11 proteins; Polysaccharide Lyases (PL) in 2 proteins; Carbohydrate Esterases (CE) in 2 proteins; Carbohydrate-Binding Modules (CBM) in 6 proteins

GH1 (5): P2553_06030 [XNR85738.1]; P2553_04795 [XNR85494.1]; P2553_08230 (LacG) [XNR86162.1]; P2553_00820 [XNR86351.1]; P2553_00820 [XNR86351.1]
GH2+CBM71 (1): P2553_06095 [XNR85751.1]
GH3 (1): P2553_07935 (fragment) [XNR86105.1]
GH13 (6): P2553_08160 [XNR86148.1]; P2553_00685 [XNR86331.1]; P2553_07170 [XNR85959.1]; P2553_07985 (PulA) [XNR86114.1]; P2553_04775 (GlgB) [XNR85490.1]; P2553_04775 (GlgB) [XNR85490.1]
GH18 (4): P2553_01520 [XNR86488.1]; P2553_07900 [XNR86098.1]; P2553_07900 [XNR86098.1]; P2553_01550 [XNR86494.1]
GH20 (1): P2553_05460 [XNR85625.1]
GH23 (1): P2553_02640 [XNR86687.1]
GH25 (2): P2553_01320 [XNR86448.1]; P2553_01320 [XNR86448.1]
GH30 (1): P2553_08225 [XNR86161.1]
GH38 (1): P2553_06055 [XNR85743.1]
GH73 (1): P2553_02375 [XNR86635.1]
GH77 (1): P2553_05685 (MalQ) [XNR85669.1]
GH84+GH33+GH84 (2): P2553_06090 [XNR85750.1]; P2553_06090 [XNR85750.1]
GH85 (1): P2553_06985 [XNR85924.1]
GH88 (1): P2553_07780 [XNR86076.1]
GH92 (1): P2553_00050 [XNR86207.1]
GH110 (1): P2553_06060 (fragment) [XNR85744.1]
GH123 (1): P2553_04815 [XNR85498.1]
GH125 (2): P2553_06050 [XNR85742.1]; P2553_06050 [XNR85742.1]
GHnc (1): P2553_04400 [XNR85417.1]
GT2 (4): P2553_00550 [XNR86306.1]; P2553_00550 [XNR86306.1]; P2553_05450 [XNR85623.1]; P2553_05450 [XNR85623.1]
GT4 (1): P2553_02440 [XNR86648.1]
GT5 (1): P2553_04760 (GlgA) [XNR85487.1]
GT28 (1): P2553_01270 [XNR86440.1]
GT35 (2): P2553_04755 [XNR85486.1]; P2553_01565 [XNR86496.1]
GT51 (2): P2553_03100 [XNR86771.1]; P2553_03100 [XNR86771.1]
GT119 (4): P2553_04735 [XNR85482.1]; P2553_07465 [XNR86015.1]; P2553_03155 [XNR86782.1]; P2553_03155 [XNR86782.1]
PL12 (1): P2553_07760 (fragment) [XNR86072.1]
CE4 (1): P2553_01535 [XNR86491.1]
CE9 (1): P2553_03020 (NagA) [XNR86756.1]
CBM34+GH13 (1): P2553_07650 (fragment) [XNR86050.1]
CBM48+GH13 (3): P2553_04750 (PulA) [XNR85485.1]; P2553_00250 [XNR86246.1]; P2553_00250 [XNR86246.1]
CBM70+PL8 (1): P2553_07805 [XNR86081.1]
CBM71+GH18 (1): P2553_01525 [XNR86489.1]